L-isoleucine biosynthesis in Postia placenta MAD-698-R-SB12

Class: Amino-acid biosynthesis. Proteins placed by automatic annotation (unreviewed entries).

Sub-pathway: 2-oxobutanoate from L-threonine
Step 1 of 1: threonine ammonia-lyase (EC 4.3.1.19). Genes: POSPLADRAFT_1132053 (A0A1X6NBI7)
  L-threonine = 2-oxobutanoate + NH4(+) [RHEA:22108]

Sub-pathway: L-isoleucine from 2-oxobutanoate
Step 1 of 4: acetolactate synthase (EC 2.2.1.6). Genes: POSPLADRAFT_1136467 (A0A1X6NA39)
  2 pyruvate + H(+) = (2S)-2-acetolactate + CO2 [RHEA:25249]
Step 2 of 4: ketol-acid reductoisomerase (NADP(+)) (EC 1.1.1.86); ketol-acid reductoisomerase [NAD(P)(+)] (EC 1.1.1.383). Genes: POSPLADRAFT_1071267 (A0A1X6MRS6)
  (2R)-2,3-dihydroxy-3-methylbutanoate + NADP(+) = (2S)-2-acetolactate + NADPH + H(+) [RHEA:22068]
  (2R,3R)-2,3-dihydroxy-3-methylpentanoate + NADP(+) = (S)-2-ethyl-2-hydroxy-3-oxobutanoate + NADPH + H(+) [RHEA:13493]
Step 3 of 4: dihydroxy-acid dehydratase (EC 4.2.1.9). Genes: POSPLADRAFT_1059205 (A0A1X6MU72)
  (2R)-2,3-dihydroxy-3-methylbutanoate = 3-methyl-2-oxobutanoate + H2O [RHEA:24809]
  (2R,3R)-2,3-dihydroxy-3-methylpentanoate = (S)-3-methyl-2-oxopentanoate + H2O [RHEA:27694]
Step 3 of 4: dihydroxy-acid dehydratase (EC 4.2.1.9). Genes: POSPLADRAFT_1064649 (A0A1X6NC60)
  (2R,3R)-2,3-dihydroxy-3-methylpentanoate = (S)-3-methyl-2-oxopentanoate + H2O [RHEA:27694]
  (2R)-2,3-dihydroxy-3-methylbutanoate = 3-methyl-2-oxobutanoate + H2O [RHEA:24809]

Not placed at a step:
Other members. Genes: POSPLADRAFT_1043959 (A0A1X6ND35), POSPLADRAFT_1038039 (A0A1X6NFW2)
